MapMan bin: Protein modification > phosphorylation > CMGC protein kinase superfamily > CK-II protein kinase heterodimer > regulatory subunit beta
Species: Triticum turgidum
Database: MapMan bin assignment (PLAZA 5.0)
Identifier: 18.4.3.9.2
Parent bin: Protein modification > phosphorylation > CMGC protein kinase superfamily > CK-II protein kinase heterodimer

Genes assigned to this bin (7):
TRITD1Av1G138810, TRITD4Bv1G203370, TRITD2Bv1G192940, TRITD1Bv1G132660, TRITD2Av1G126520, TRITD2Av1G230630, TRITD5Av1G254490
